Organism: Streptococcus minor. Proteins placed by automatic annotation (unreviewed entries).

Member: UTP--glucose-1-phosphate uridylyltransferase (EC 2.7.7.9). Genes: galU (EII38_04840, A0A3P1VBN2)
  alpha-D-glucose 1-phosphate + UTP + H(+) = UDP-alpha-D-glucose + diphosphate [RHEA:19889]

Pathway: nucleotide-sugar metabolism (carbohydrate metabolism) in Streptococcus minor.
